Organism: Oryza sativa ssp. japonica
Source: MapMan bin assignment (PLAZA 5.0)

Genes assigned to this bin (1):
- LOC4334172 (cyclic nucleotide-gated ion channel 2)

MapMan bin: External stimuli response > temperature > sensing and signalling > temperature sensor protein (CNGC2)
Identifier: 26.4.1.1
Parent bin: External stimuli response > temperature > sensing and signalling
